MapMan bin: Cell cycle organisation > mitosis and meiosis > chromosome segregation > microtubule destabilizing motor protein (Kinesin-13)
Species: Carica papaya
Database: MapMan bin assignment (PLAZA 5.0)
Identifier: 13.3.2.4
Parent bin: Cell cycle organisation > mitosis and meiosis > chromosome segregation

Genes assigned to this bin (2):
- Cpa.g.sc16.179
- Cpa.g.sc23.109
